# Carbapenem biosynthesis - Desulfobaculum bizertense
KEGG pathway pbiz00332
Organism: Desulfobaculum bizertense (Prokaryotes > Bacteria > Thermodesulfobacteriota > Desulfobaculum)
Derived from the reference map by orthology, which does not show that the pathway is active here.
Class: Metabolism > Biosynthesis of other secondary metabolites

Carbapenems are broad-spectrum beta-lactam antibiotics, which are often considered as the antibiotics of last resort. A naturally occurring carbapenem, thienamycin, was first discovered in Streptomyces cattleya. This diagram shows how a simple carbapenem, carbapenem-3-carboxylate, is synthesized from malonyl-CoA and pyrroline-5-carboxylate. For structurally complex carbapenems, such as thienamycin, olivanic acid, epi-thienamycin and carbapenems of the OA-6129 group, uncertainty remains about the mechanism and timing for the inversion of the C-5 carbapenam bridgehead, the desaturation of the C-2/C-3 bond and the attachment of the C-2 and C-6 side chains.

Reactions:
- L-Glutamate => L-Glutamyl 5-phosphate. ATP + L-Glutamate <=> ADP + L-Glutamyl 5-phosphate (R00239, EC 2.7.2.11). Catalysed by glutamate 5-kinase: proB (LWC08_09965).
- L-Glutamyl 5-phosphate => L-Glutamate 5-semialdehyde. L-Glutamate 5-semialdehyde + Orthophosphate + NADP+ <=> L-Glutamyl 5-phosphate + NADPH + H+ (R03313, EC 1.2.1.41). Catalysed by glutamate-5-semialdehyde dehydrogenase: LWC08_00570.
